A KEGG organism pathway
Organism: Talaromyces marneffei (Eukaryotes > Fungi > Ascomycetes > Eurotiomycetes)
The steps and any description are KEGG's general ones. This genome's genes are matched to them by orthology.

Reaction sequence 1 (genes listed for only part of it)
1) L-Aspartate => 4-Phospho-L-aspartate. ATP + L-Aspartate <=> ADP + 4-Phospho-L-aspartate (R00480, EC 2.7.2.4). Catalysed by aspartate kinase: EYB26_004684.
2) 4-Phospho-L-aspartate => L-Aspartate 4-semialdehyde. L-Aspartate 4-semialdehyde + Orthophosphate + NADP+ <=> 4-Phospho-L-aspartate + NADPH + H+ (R02291, EC 1.2.1.11). Catalysed by aspartate-semialdehyde dehydrogenase: EYB26_008892.
3) L-Aspartate 4-semialdehyde <=> L-Homoserine. L-Homoserine + NAD+ <=> L-Aspartate 4-semialdehyde + NADH + H+ (R01773, EC 1.1.1.3). Catalysed by homoserine dehydrogenase: EYB26_000612. Alternatively: L-Homoserine + NADP+ <=> L-Aspartate 4-semialdehyde + NADPH + H+ (R01775, EC 1.1.1.3). Catalysed by homoserine dehydrogenase: EYB26_000612.
4) L-Homoserine <=> O-Succinyl-L-homoserine. Succinyl-CoA + L-Homoserine <=> CoA + O-Succinyl-L-homoserine (R01777, EC 2.3.1.46). Catalysed by homoserine O-acetyltransferase/O-succinyltransferase: EYB26_002193.
5) O-Succinyl-L-homoserine => L-Cystathionine. O-Succinyl-L-homoserine + L-Cysteine <=> L-Cystathionine + Succinate (R03260, EC 2.5.1.48). Catalysed by cystathionine gamma-synthase: EYB26_004452, EYB26_007564, EYB26_009118.
6) From the product of step 3: L-Homoserine => O-Phospho-L-homoserine. ATP + L-Homoserine <=> ADP + O-Phospho-L-homoserine (R01771, EC 2.7.1.39). Catalysed by homoserine kinase: EYB26_004709.
7) O-Phospho-L-homoserine => L-Cystathionine. Reaction R13363. No gene is listed for this step.
8) L-Cystathionine => L-Homocysteine. L-Cystathionine + H2O <=> L-Homocysteine + Ammonia + Pyruvate (R01286, EC 4.4.1.13). Catalysed by cysteine-S-conjugate beta-lyase: EYB26_004555.
9) L-Homocysteine => L-Methionine. 5-Methyltetrahydropteroyltri-L-glutamate + L-Homocysteine <=> Tetrahydropteroyltri-L-glutamate + L-Methionine (R04405, EC 2.1.1.14). Catalysed by 5-methyltetrahydropteroyltriglutamate--homocysteine methyltransferase: EYB26_004402.

Reaction sequence 2
1) L-Methionine => S-Adenosyl-L-methionine. Orthophosphate + Diphosphate + S-Adenosyl-L-methionine <=> ATP + L-Methionine + H2O (R00177, EC 2.5.1.6). Catalysed by S-adenosylmethionine synthetase: EYB26_003103.
2) S-Adenosyl-L-methionine => S-Adenosyl-L-homocysteine. S-Adenosyl-L-methionine + DNA cytosine <=> S-Adenosyl-L-homocysteine + 5-Methylcytosine in DNA (R04858, EC 2.1.1.37). Catalysed by DNA (cytosine-5)-methyltransferase 1: EYB26_000202.
3) S-Adenosyl-L-homocysteine => L-Homocysteine. S-Adenosyl-L-homocysteine + H2O <=> Adenosine + L-Homocysteine (R00192, EC 3.13.2.1). Catalysed by adenosylhomocysteinase: EYB26_003138.
4) L-Serine + L-Homocysteine => L-Cystathionine. L-Serine + L-Homocysteine <=> L-Cystathionine + H2O (R01290, EC 4.2.1.22). Catalysed by cystathionine beta-synthase: EYB26_005641.

Reaction sequence 3 (genes listed for only part of it)
1) L-Methionine => S-Adenosyl-L-methionine. Reaction R00177 (EYB26_003103), as in step 1 of reaction sequence 2.
2) S-Adenosyl-L-methionine => S-Adenosylmethioninamine. S-Adenosyl-L-methionine + H+ <=> S-Adenosylmethioninamine + CO2 (R00178, EC 4.1.1.50). Catalysed by S-adenosylmethionine decarboxylase: EYB26_004325.
3) S-Adenosylmethioninamine => 5'-Methylthioadenosine. S-Adenosylmethioninamine + Putrescine <=> 5'-Methylthioadenosine + Spermidine (R01920, EC 2.5.1.16). Catalysed by spermidine synthase: EYB26_002893.
4) 5'-Methylthioadenosine => 5-Methylthio-D-ribose. Reaction R01401. No gene is listed for this step.
5) 5-Methylthio-D-ribose => S-Methyl-5-thio-D-ribose 1-phosphate. Reaction R04143. No gene is listed for this step.
- Alternative to steps 4-5: 5'-Methylthioadenosine => S-Methyl-5-thio-D-ribose 1-phosphate. 5'-Methylthioadenosine + Orthophosphate <=> Adenine + S-Methyl-5-thio-D-ribose 1-phosphate (R01402, EC 2.4.2.28). Catalysed by 5'-methylthioadenosine phosphorylase: EYB26_002626.
6) S-Methyl-5-thio-D-ribose 1-phosphate <=> S-Methyl-5-thio-D-ribulose 1-phosphate (R04420, EC 5.3.1.23). Catalysed by methylthioribose-1-phosphate isomerase: EYB26_003361.
7) S-Methyl-5-thio-D-ribulose 1-phosphate => 2,3-Diketo-5-methylthiopentyl-1-phosphate. S-Methyl-5-thio-D-ribulose 1-phosphate <=> 2,3-Diketo-5-methylthiopentyl-1-phosphate + H2O (R07392, EC 4.2.1.109). Catalysed by methylthioribulose-1-phosphate dehydratase: EYB26_005198.
8) 2,3-Diketo-5-methylthiopentyl-1-phosphate => 2-Hydroxy-3-keto-5-methylthiopentenyl-1-phosphate. Reaction R07393. No gene is listed for this step.
9) 2-Hydroxy-3-keto-5-methylthiopentenyl-1-phosphate => 1,2-Dihydroxy-5-(methylthio)pent-1-en-3-one. Reaction R07394. No gene is listed for this step.
10) 1,2-Dihydroxy-5-(methylthio)pent-1-en-3-one => 4-Methylthio-2-oxobutanoic acid. 1,2-Dihydroxy-5-(methylthio)pent-1-en-3-one + Oxygen <=> 4-Methylthio-2-oxobutanoic acid + Formate (R07364, EC 1.13.11.54). Catalysed by 1,2-dihydroxy-3-keto-5-methylthiopentene dioxygenase: EYB26_009675.
11) 4-Methylthio-2-oxobutanoic acid => L-Methionine. Reaction R07396 or R12507. No gene is listed for this step.

Further reactions
- L-Cystathionine <=> L-Cysteine. L-Cystathionine + H2O <=> L-Cysteine + Ammonia + 2-Oxobutanoate (R01001, EC 4.4.1.1). Catalysed by cystathionine gamma-lyase: EYB26_007698.
- O-Acetyl-L-serine + Hydrogen sulfide => L-Cysteine. O-Acetyl-L-serine + Hydrogen sulfide <=> L-Cysteine + Acetate (R00897, EC 2.5.1.47). Catalysed by cysteine synthase: EYB26_004179, EYB26_007814; O-acetylhomoserine/O-acetylserine sulfhydrylase: EYB26_003705, EYB26_005016, EYB26_007008, EYB26_009893.
- 1,2-Dihydroxy-5-(methylthio)pent-1-en-3-one => 3-(Methylthio)propanoate. 1,2-Dihydroxy-5-(methylthio)pent-1-en-3-one + Oxygen <=> 3-(Methylthio)propanoate + Formate + CO (R07363, EC 1.13.11.53). Catalysed by 1,2-dihydroxy-3-keto-5-methylthiopentene dioxygenase: EYB26_009675.
- L-Homoserine => O-Acetyl-L-homoserine. Acetyl-CoA + L-Homoserine <=> CoA + O-Acetyl-L-homoserine (R01776, EC 2.3.1.31). Catalysed by homoserine O-acetyltransferase/O-succinyltransferase: EYB26_002193.
- O-Acetyl-L-homoserine => L-Homocysteine. O-Acetyl-L-homoserine + Thiosulfate + Thioredoxin + H+ <=> L-Homocysteine + Sulfite + Thioredoxin disulfide + Acetate (R02026). Catalysed by cystathionine gamma-synthase: EYB26_004452, EYB26_007564, EYB26_009118.
- O-Acetyl-L-homoserine => L-Cystathionine. O-Acetyl-L-homoserine + L-Cysteine <=> L-Cystathionine + Acetate (R03217, EC 2.5.1.48). Catalysed by cystathionine gamma-synthase: EYB26_004452, EYB26_007564, EYB26_009118.
- O-Succinyl-L-homoserine => 2-Oxobutanoate. O-Succinyl-L-homoserine + H2O <=> 2-Oxobutanoate + Succinate + Ammonia (R00999, EC 2.5.1.48). Catalysed by cystathionine gamma-synthase: EYB26_004452, EYB26_007564, EYB26_009118.
- 2-Oxobutanoate <=> (S)-2-Aminobutanoate. (S)-2-Aminobutanoate + 2-Oxoglutarate <=> 2-Oxobutanoate + L-Glutamate (R10991, EC 2.6.1.42). Catalysed by branched-chain amino acid aminotransferase: EYB26_001202, EYB26_004070, EYB26_005028, EYB26_009381.
- (S)-2-Aminobutanoate => gamma-L-Glutamyl-L-2-aminobutyrate. ATP + L-Glutamate + (S)-2-Aminobutanoate <=> ADP + Orthophosphate + gamma-L-Glutamyl-L-2-aminobutyrate (R10993, EC 6.3.2.2). Catalysed by glutamate---cysteine ligase catalytic subunit: EYB26_000358; glutamate---cysteine ligase regulatory subunit: EYB26_000615.
- gamma-L-Glutamyl-L-2-aminobutyrate => Ophthalmate. ATP + gamma-L-Glutamyl-L-2-aminobutyrate + Glycine <=> ADP + Orthophosphate + Ophthalmate (R10994, EC 6.3.2.3). Catalysed by glutathione synthase: EYB26_001484, EYB26_004515.
- O-Succinyl-L-homoserine => L-Homocysteine. O-Succinyl-L-homoserine + Hydrogen sulfide <=> L-Homocysteine + Succinate (R01288, EC 2.5.1.48). Catalysed by cystathionine gamma-synthase: EYB26_004452, EYB26_007564, EYB26_009118.
- L-Cysteine <=> Pyruvate. L-Cysteine + H2O <=> Hydrogen sulfide + Pyruvate + Ammonia (R00782, EC 4.4.1.1, 4.4.1.13). Catalysed by cystathionine gamma-lyase: EYB26_007698; cysteine-S-conjugate beta-lyase: EYB26_004555.
- L-Cysteine => 3-Sulfino-L-alanine. L-Cysteine + Oxygen <=> 3-Sulfino-L-alanine (R00893, EC 1.13.11.20). Catalysed by cysteine dioxygenase: EYB26_000934.
- 3-Sulfino-L-alanine => 3-Sulfinylpyruvate. 3-Sulfino-L-alanine + 2-Oxoglutarate <=> 3-Sulfinylpyruvate + L-Glutamate (R02619, EC 2.6.1.1). Catalysed by aspartate aminotransferase, cytoplasmic: EYB26_004776, EYB26_000287; aspartate aminotransferase, mitochondrial: EYB26_005243.
- Mercaptopyruvate => Pyruvate. Mercaptopyruvate + Thioredoxin <=> Hydrogen sulfide + Pyruvate + Thioredoxin disulfide (R03105, EC 2.8.1.2). Catalysed by thiosulfate/3-mercaptopyruvate sulfurtransferase: EYB26_002586, EYB26_000100.
- L-Cysteine <=> Mercaptopyruvate. L-Cysteine + 2-Oxoglutarate <=> Mercaptopyruvate + Glutamate (R00896, EC 2.6.1.1). Catalysed by aspartate aminotransferase, cytoplasmic: EYB26_004776, EYB26_000287; aspartate aminotransferase, mitochondrial: EYB26_005243.
- L-Cysteate <=> 3-Sulfopyruvate. L-Cysteate + 2-Oxoglutarate <=> 3-Sulfopyruvate + L-Glutamate (R02433, EC 2.6.1.1). Catalysed by aspartate aminotransferase, cytoplasmic: EYB26_004776, EYB26_000287; aspartate aminotransferase, mitochondrial: EYB26_005243.
- L-Cystine => Thiocysteine. L-Cystine + H2O <=> Pyruvate + Ammonia + Thiocysteine (R02408, EC 4.4.1.1, 4.4.1.13). Catalysed by cystathionine gamma-lyase: EYB26_007698; cysteine-S-conjugate beta-lyase: EYB26_004555.
- L-Serine => Dehydroalanine. L-Serine <=> Dehydroalanine + H2O (R00590, EC 4.3.1.17). Catalysed by L-serine/L-threonine ammonia-lyase: EYB26_000862, EYB26_007108.
- O-Phospho-L-serine <=> 3-Phosphonooxypyruvate. O-Phospho-L-serine + 2-Oxoglutarate <=> 3-Phosphonooxypyruvate + L-Glutamate (R04173, EC 2.6.1.52). Catalysed by phosphoserine aminotransferase: EYB26_004974.
- 3-Phosphonooxypyruvate <=> 3-Phospho-D-glycerate. 3-Phospho-D-glycerate + NAD+ <=> 3-Phosphonooxypyruvate + NADH + H+ (R01513, EC 1.1.1.95). Catalysed by D-3-phosphoglycerate dehydrogenase / 2-oxoglutarate reductase: EYB26_004676.
- O-Phospho-L-serine => L-Cysteine. O-Phospho-L-serine + Hydrogen sulfide <=> L-Cysteine + Orthophosphate (R07274, EC 2.5.1.47). Catalysed by cysteine synthase: EYB26_004179, EYB26_007814.
- 1-Aminocyclopropane-1-carboxylate => 2-Oxobutanoate. 1-Aminocyclopropane-1-carboxylate + H2O <=> 2-Oxobutanoate + Ammonia (R00997, EC 3.5.99.7). Catalysed by 1-aminocyclopropane-1-carboxylate deaminase: EYB26_008712.
- (2R)-3-Sulfolactate <=> 3-Sulfopyruvate. (2R)-3-Sulfolactate + NAD+ <=> 3-Sulfopyruvate + NADH + H+ (R07136, EC 1.1.1.37). Catalysed by malate dehydrogenase: EYB26_007380, EYB26_009640.

Other genes on the map
- EYB26_001982: uncharacterized protein [K00838; EC 2.6.1.57, 2.6.1.39, 2.6.1.27, 2.6.1.5]

Compounds on the reference map, across all species
S-Adenosyl-L-methionine; S-Adenosyl-L-homocysteine; Pyruvate; L-Alanine; L-Aspartate; Glutathione; Sulfate; L-Serine; L-Methionine; Sulfite; L-Cysteine; 2-Oxobutanoate; L-Homocysteine; 5'-Methylthioadenosine; 3-Phospho-D-glycerate; L-Homoserine; Hydrogen sulfide; Methanethiol; L-Aspartate 4-semialdehyde; L-Cystine; L-Cysteate; 3-Sulfino-L-alanine; D-Cysteine; Mercaptopyruvate; O-Acetyl-L-serine; O-Phospho-L-serine; O-Acetyl-L-homoserine; O-Succinyl-L-homoserine; S-Adenosylmethioninamine; 4-Methylthio-2-oxobutanoic acid; 1-Aminocyclopropane-1-carboxylate; L-Homocystine; Thiocysteine; Dehydroalanine; L-Cystathionine; (S)-2-Aminobutanoate; L-Methionine S-oxide; 4-Phospho-L-aspartate; 5-Methylthio-D-ribose; N-Formylmethionine; 3-Phosphonooxypyruvate; S-Inosyl-L-homocysteine; S-Ribosyl-L-homocysteine; S-Methyl-5-thio-D-ribose 1-phosphate; S-Methyl-5-thio-D-ribulose 1-phosphate; Nicotianamine; Aminoacyl-L-methionine; S-Glutathionyl-L-cysteine; 3-Sulfinylpyruvate; 3-Sulfopyruvate; 3-Mercaptolactate; S-Sulfo-L-cysteine; Ethylene; 3-(Methylthio)propanoate; Sulfur dioxide; 1-Deoxy-D-xylulose 5-phosphate; HSO3-; (S)-3-Sulfolactate; (2R)-3-Sulfolactate; 1,2-Dihydroxy-5-(methylthio)pent-1-en-3-one; 2,3-Diketo-5-methylthiopentyl-1-phosphate; 2-Hydroxy-3-keto-5-methylthiopentenyl-1-phosphate; N-Acyl-L-homoserine lactone; 5'-S-Methyl-5'-thioinosine; gamma-L-Glutamyl-L-2-aminobutyrate; Ophthalmate; S-Methyl-1-thio-D-xylulose 5-phosphate

This pathway is Cysteine and methionine metabolism - Talaromyces marneffei.
KEGG pathway tmf00270
Class: Metabolism > Amino acid metabolism

Cysteine and methionine are sulfur-containing amino acids. Cysteine is synthesized from serine through different pathways in different organism groups. In bacteria and plants, cysteine is converted from serine (via acetylserine) by transfer of hydrogen sulfide. In animals, methionine-derived homocysteine is used as sulfur source and its condensation product with serine (cystathionine) is converted to cysteine. Cysteine is metabolized to pyruvate in multiple routes. Methionine is an essential amino acid, which animals cannot synthesize. In bacteria and plants, methionine is synthesized from aspartate. S-Adenosylmethionine (SAM), synthesized from methionine and ATP, is a methyl group donor in many important transfer reactions including DNA methylation for regulation of gene expression. SAM may also be used to regenerate methionine in the methionine salvage pathway.

Modules complete in this genome
- Methionine degradation (M00035)
- Cysteine biosynthesis, homocysteine + serine => cysteine (M00338)
- Methionine biosynthesis, aspartate => homoserine => methionine (M00017)

Related pathways
- Glycolysis / Gluconeogenesis; Alanine, aspartate and glutamate metabolism; Glycine, serine and threonine metabolism; Valine, leucine and isoleucine biosynthesis; Taurine and hypotaurine metabolism; Glutathione metabolism; Pyruvate metabolism; Propanoate metabolism; Pantothenate and CoA biosynthesis; Terpenoid backbone biosynthesis; Sulfur metabolism
